A KEGG organism pathway
Organism: Comamonas odontotermitis (Prokaryotes > Bacteria > Betaproteobacteria > Comamonas)
The steps and any description are KEGG's general ones. This genome's genes are matched to them by orthology.

Reactions
- Penicillin => 6-Aminopenicillanate. Penicillin + H2O <=> Carboxylate + 6-Aminopenicillanate (R02170, EC 3.5.1.11). Catalysed by penicillin G amidase: LAD35_15740, LAD35_19330.
- Penicillin => Penicilloic acid. Penicillin + H2O <=> Penicilloic acid (R06363, EC 3.5.2.6). Catalysed by beta-lactamase class A: bla (LAD35_07470), bla (LAD35_19810).

This pathway is Penicillin and cephalosporin biosynthesis - Comamonas odontotermitis.
KEGG pathway codo00311
Class: Metabolism > Biosynthesis of other secondary metabolites
